EMBL GEMs Micrococcus terreus CGMCC 1 7054: Arginine and proline metabolism
Organism: Micrococcus terreus CGMCC 1 7054
26 reactions and 24 genes.
The model file names no subsystems; reactions are grouped by the subsystem or pathway that their identifiers have in BiGG, VMH, KEGG or MetaCyc, so a group may be only a fragment of its pathway.

1. Acetylornithine transaminase (ACOTA), EC 2.6.1.11
   N2-Acetyl-L-ornithine + 2-Oxoglutarate <-> N-Acetyl-L-glutamate 5-semialdehyde + L-Glutamate  (cytosol)
   Genes: WP_091693689.1

2. N-acetyl-g-glutamyl-phosphate reductase (AGPR), EC 1.2.1.38
   N-Acetyl-L-glutamate 5-semialdehyde + NADP+ + Phosphate <-> N-Acetyl-L-glutamyl 5-phosphate + H+ + NADPH  (cytosol)
   Genes: WP_091693681.1

3. N-acetylornithine deacetylase (NACODA)
   N-Acetyl-L-glutamate 5-semialdehyde + H2O -> Acetate + L-Glutamate 5-semialdehyde  (cytosol)

4. L-glutamate 5-semialdehyde dehydratase (spontaneous) (G5SADs)
   L-Glutamate 5-semialdehyde -> 1-Pyrroline-5-carboxylate + H+ + H2O  (cytosol)
   Genes: none (spontaneous)

5. 1-pyrroline-5-carboxylate dehydrogenase (P5CD), EC 1.5.1.12
   1-Pyrroline-5-carboxylate + 2 H2O + NAD+ -> L-Glutamate + H+ + NADH  (cytosol)
   Genes: WP_091695691.1

6. N-acetylglutamate synthase (ACGS), EC 2.3.1.1
   Acetyl-CoA + L-Glutamate -> N-Acetyl-L-glutamate + CoA + H+  (cytosol)
   Genes: WP_091693683.1 or WP_091698735.1

7. Acetylglutamate kinase (ACGK), EC 2.7.2.8
   N-Acetyl-L-glutamate + ATP -> N-Acetyl-L-glutamyl 5-phosphate + ADP  (cytosol)
   Genes: WP_091693686.1

8. Glutamate 5-kinase (GLU5K), EC 2.7.2.11
   ATP + L-Glutamate -> ADP + L-Glutamate 5-phosphate  (cytosol)
   Genes: WP_091694168.1

9. Glutamate-5-semialdehyde dehydrogenase (G5SD), EC 1.2.1.41
   L-Glutamate 5-phosphate + H+ + NADPH -> L-Glutamate 5-semialdehyde + NADP+ + Phosphate  (cytosol)
   Genes: WP_091694164.1

10. Glutamate 5 semialdehyde dehydrogenase (G5SD2), EC 1.2.1.41
   L-Glutamate 5-phosphate + H+ + NADH -> L-Glutamate 5-semialdehyde + NAD+ + Phosphate  (cytosol)
   Genes: WP_091694164.1

11. Pyrroline-5-carboxylate reductase (P5CR), EC 1.5.1.2
   1-Pyrroline-5-carboxylate + 2 H+ + NADPH -> NADP+ + L-Proline  (cytosol)
   Genes: WP_091696001.1

12. Proline dehydrogenase (PROD2), EC 1.5.99.8
   FAD + L-Proline -> 1-Pyrroline-5-carboxylate + FADH2 + H+  (cytosol)
   Genes: WP_091695691.1

13. Carbamoyl-phosphate synthase (glutamine-hydrolysing) (CBPS), EC 6.3.5.5
   2 ATP + L-Glutamine + H2O + Bicarbonate -> 2 ADP + Carbamoyl phosphate + L-Glutamate + 2 H+ + Phosphate  (cytosol)
   Genes: WP_091696226.1 or WP_091696228.1

14. Ornithine carbamoyltransferase (OCBT), EC 2.1.3.3
   Carbamoyl phosphate + Ornithine <-> L-Citrulline + H+ + Phosphate  (cytosol)
   Genes: WP_091693692.1

15. Argininosuccinate synthase (ARGSS), EC 6.3.4.5
   L-Aspartate + ATP + L-Citrulline -> AMP + N(omega)-(L-Arginino)succinate + H+ + Diphosphate  (cytosol)
   Genes: WP_091693710.1

16. Argininosuccinate lyase (ARGSL), EC 4.3.2.1
   N(omega)-(L-Arginino)succinate <-> L-Arginine + Fumarate  (cytosol)
   Genes: WP_091693713.1

17. L Arginine pyruvate transaminase (ARUH), EC 2.6.1.84
   L-Arginine + Pyruvate <-> L-Alanine + 2-Oxoarginine  (cytosol)

18. Oxoarginine decarboxylase (OARGDC), EC 4.1.1.75
   H+ + 2-Oxoarginine -> CO2 + 4-Guanidinobutanal  (cytosol)
   Genes: WP_091697324.1

19. 4 Guanidinobutanoate (GDBTALDH), EC 1.2.1.54
   H2O + NAD+ + 4-Guanidinobutanal -> 2 H+ + NADH + 4 Guanidinobutanoate  (cytosol)

20. 4-Guanidinobutanoate amidinohydrolase (GUDBUTNAH), EC 3.5.3.7
   H2O + 4 Guanidinobutanoate -> 4-Aminobutanoate + Urea  (cytosol)
   Genes: WP_091697326.1

21. 4-aminobutyrate transaminase (ABTA), EC 2.6.1.19
   4-Aminobutanoate + 2-Oxoglutarate -> L-Glutamate + Succinic semialdehyde  (cytosol)
   Genes: WP_091692703.1 or WP_091695764.1

22. Succinate-semialdehyde dehydrogenase (NAD) (SSALx), EC 1.2.1.24
   H2O + NAD+ + Succinic semialdehyde -> 2 H+ + NADH + Succinate  (cytosol)
   Genes: WP_091695462.1 or WP_091698079.1 or WP_091698944.1

23. Succinate-semialdehyde dehydrogenase (NADP) (SSALy), EC 1.2.1.79
   H2O + NADP+ + Succinic semialdehyde -> 2 H+ + NADPH + Succinate  (cytosol)
   Genes: WP_091695462.1 or WP_091698079.1 or WP_091698944.1

24. Ornithine cyclodeaminase (ORNCD), EC 4.3.1.12
   Ornithine -> Ammonium + L-Proline  (cytosol)
   Genes: WP_091694092.1

25. Putrescine Transaminase (PTRCTA), EC 2.6.1.82
   2-Oxoglutarate + Putrescine -> 4-Aminobutanal + L-Glutamate  (cytosol)

26. Aminobutyraldehyde dehydrogenase (ABUTD), EC 1.2.1.3
   4-Aminobutanal + H2O + NAD+ -> 4-Aminobutanoate + 2 H+ + NADH  (cytosol)
   Genes: WP_091695462.1 or WP_091695755.1 or WP_091698916.1

Genes: WP_091692703.1, WP_091695764.1, WP_091695462.1, WP_091695755.1, WP_091698916.1, WP_091693686.1, WP_091693683.1, WP_091698735.1, WP_091693689.1, WP_091693681.1, WP_091693713.1, WP_091693710.1, WP_091696226.1, WP_091696228.1, WP_091694164.1, WP_091694168.1, WP_091697326.1, WP_091697324.1, WP_091693692.1, WP_091694092.1, WP_091695691.1, WP_091696001.1, WP_091698079.1, WP_091698944.1